# Gorai.008G153600 targets (part 2 of 2)

Organism: Gossypium raimondii
Source: PlantRegMap
Method: promoter scan with the factor's binding motif, no further support

Genes with the motif in their promoter, continued:
Gorai.012G029600, Gorai.013G021100, Gorai.001G202500, Gorai.005G057900, Gorai.011G076300, Gorai.007G312800, Gorai.007G196000, Gorai.007G349900, Gorai.011G010800, Gorai.010G213900, Gorai.013G064700, Gorai.004G264600, Gorai.005G111700, Gorai.004G062700, Gorai.008G175100, Gorai.012G030600, Gorai.001G095600, Gorai.006G003400, Gorai.002G049200, Gorai.002G100700, Gorai.007G116800, Gorai.001G162500, Gorai.005G004700, Gorai.008G290600, Gorai.007G316900,
Gorai.011G021200, Gorai.003G149600, Gorai.001G218600, Gorai.013G223100, Gorai.009G010800, Gorai.007G041800, Gorai.013G006400, Gorai.004G060200, Gorai.010G057900, Gorai.005G192200, Gorai.008G208500, Gorai.012G011500, Gorai.007G089300, Gorai.013G211800, Gorai.005G072200, Gorai.011G001200, Gorai.009G411800, Gorai.002G065100, Gorai.008G096300, Gorai.013G163400, Gorai.003G091400, Gorai.002G244700, Gorai.007G359000, Gorai.003G181800, Gorai.006G207700,
Gorai.007G154900, Gorai.006G013600, Gorai.010G048300, Gorai.009G181700, Gorai.008G202800, Gorai.013G183600, Gorai.005G002000, Gorai.013G255100, Gorai.010G064100, Gorai.010G084000, Gorai.011G283300, Gorai.004G280900, Gorai.N012200, Gorai.001G068000, Gorai.010G239000, Gorai.010G245300, Gorai.N008200, Gorai.013G194600, Gorai.012G177300, Gorai.008G122400, Gorai.007G326200, Gorai.008G011400, Gorai.007G113900, Gorai.005G143600, Gorai.002G182500,
Gorai.005G260400, Gorai.004G158000, Gorai.007G201800, Gorai.005G243000, Gorai.001G230900, Gorai.013G019300, Gorai.004G179300, Gorai.009G154500, Gorai.010G238900, Gorai.006G222400, Gorai.004G123600, Gorai.005G055500, Gorai.002G023300, Gorai.006G108000, Gorai.001G042000, Gorai.001G010600, Gorai.009G195600, Gorai.013G135800, Gorai.007G227400, Gorai.007G129600, Gorai.013G109500, Gorai.013G137700, Gorai.005G048700, Gorai.007G082000, Gorai.010G028400,
Gorai.007G355000, Gorai.001G181000, Gorai.013G103100, Gorai.002G183300, Gorai.005G189300, Gorai.007G225400, Gorai.013G106500, Gorai.003G120300, Gorai.001G186900, Gorai.008G276900, Gorai.013G255600, Gorai.012G055700, Gorai.006G131300, Gorai.010G219300, Gorai.006G209300, Gorai.003G071800, Gorai.008G129500, Gorai.010G165700, Gorai.004G280600, Gorai.012G147100, Gorai.006G074200, Gorai.002G138400, Gorai.011G253700, Gorai.002G093200, Gorai.011G092100,
Gorai.003G059300, Gorai.008G241900, Gorai.005G119400, Gorai.013G037600, Gorai.009G026700, Gorai.004G128300, Gorai.010G094800, Gorai.004G203800, Gorai.013G193000, Gorai.005G232500, Gorai.009G119900, Gorai.008G124200, Gorai.004G281700, Gorai.011G105800, Gorai.008G048100, Gorai.011G144700, Gorai.011G069000, Gorai.010G113700, Gorai.001G102400, Gorai.009G125600, Gorai.010G256600, Gorai.008G209200, Gorai.007G341900, Gorai.001G164600, Gorai.002G193600,
Gorai.011G050100, Gorai.013G037500, Gorai.006G225100, Gorai.006G188800, Gorai.012G098400, Gorai.001G271200, Gorai.008G121500, Gorai.005G022400, Gorai.006G015700, Gorai.004G234600, Gorai.011G248400, Gorai.009G105600, Gorai.002G021300, Gorai.011G100300, Gorai.008G021200, Gorai.005G194400, Gorai.007G120900, Gorai.010G146200, Gorai.013G072300, Gorai.004G198800, Gorai.010G088300, Gorai.007G088600, Gorai.002G015500, Gorai.010G179000, Gorai.002G152200,
Gorai.002G129600, Gorai.009G045800, Gorai.013G032600, Gorai.004G152100, Gorai.010G121700, Gorai.002G022200, Gorai.007G032700, Gorai.009G401200, Gorai.007G177400, Gorai.004G118600, Gorai.013G174600, Gorai.005G091400, Gorai.008G110400, Gorai.011G195100, Gorai.007G228800, Gorai.002G223800, Gorai.008G068100, Gorai.007G273300, Gorai.005G245900, Gorai.009G006600, Gorai.005G035700, Gorai.008G219500, Gorai.013G055400, Gorai.002G171900, Gorai.007G209000,
Gorai.005G202000, Gorai.001G256900, Gorai.007G185000, Gorai.010G093300, Gorai.013G268300, Gorai.006G044000, Gorai.004G283900, Gorai.004G053100, Gorai.011G295100, Gorai.007G111400, Gorai.009G423200, Gorai.006G098400, Gorai.001G136800, Gorai.011G177300, Gorai.010G162300, Gorai.007G129900, Gorai.013G002000, Gorai.004G144900, Gorai.007G197200, Gorai.009G099000, Gorai.006G234100, Gorai.003G015000, Gorai.004G131700, Gorai.010G087600, Gorai.007G223700,
Gorai.004G082500, Gorai.007G078000, Gorai.006G060000, Gorai.006G225000, Gorai.010G237000, Gorai.011G255700, Gorai.010G218600, Gorai.008G237400, Gorai.003G113300, Gorai.009G288700, Gorai.010G235300, Gorai.007G125000, Gorai.002G145600, Gorai.004G263800, Gorai.011G148000, Gorai.011G216400, Gorai.011G162500, Gorai.008G085900, Gorai.002G083900, Gorai.004G196200, Gorai.007G264300, Gorai.004G015900, Gorai.012G182200, Gorai.012G184200, Gorai.008G242000,
Gorai.008G298200, Gorai.010G104600, Gorai.008G104600, Gorai.011G042700, Gorai.012G144700, Gorai.011G201200, Gorai.004G034800, Gorai.013G189000, Gorai.008G287900, Gorai.009G036200, Gorai.010G155300, Gorai.001G160200, Gorai.009G172300, Gorai.004G279900, Gorai.013G236000, Gorai.009G173300, Gorai.004G048700, Gorai.011G104200, Gorai.011G089100, Gorai.007G142200, Gorai.004G092200, Gorai.002G256500, Gorai.009G044700, Gorai.008G240900, Gorai.010G113900,
Gorai.007G332500, Gorai.007G320600, Gorai.013G044400, Gorai.007G025900, Gorai.004G227200, Gorai.003G056500, Gorai.011G240000, Gorai.008G229800, Gorai.011G052000, Gorai.013G225200, Gorai.007G265900, Gorai.008G141400, Gorai.004G083000, Gorai.012G146000, Gorai.003G045700, Gorai.004G105200, Gorai.009G397000, Gorai.002G210000, Gorai.002G181600, Gorai.002G030600, Gorai.001G167700, Gorai.006G089200, Gorai.010G037900, Gorai.005G191400, Gorai.010G244600,
Gorai.004G163000, Gorai.003G182500, Gorai.010G172800, Gorai.011G184300, Gorai.001G036000, Gorai.013G137600, Gorai.003G173000, Gorai.009G286700, Gorai.011G018000, Gorai.007G247200, Gorai.009G287300, Gorai.001G228000, Gorai.011G081100, Gorai.008G070000, Gorai.011G293200, Gorai.011G075200, Gorai.006G115700, Gorai.006G222800, Gorai.011G024700, Gorai.006G062300, Gorai.009G260400, Gorai.003G015100, Gorai.013G141300, Gorai.007G331000, Gorai.007G087300,
Gorai.007G111000, Gorai.011G192500, Gorai.007G089700, Gorai.009G003500, Gorai.002G016600, Gorai.009G143800, Gorai.002G177200, Gorai.008G100500, Gorai.008G082500, Gorai.001G130700, Gorai.005G260100, Gorai.005G043400, Gorai.005G010800, Gorai.004G093000, Gorai.011G150200, Gorai.004G184400, Gorai.004G107500, Gorai.012G058600, Gorai.007G101300, Gorai.007G323200, Gorai.004G253700, Gorai.007G152500, Gorai.009G214300, Gorai.009G243400, Gorai.010G161500,
Gorai.001G008300, Gorai.003G058100, Gorai.002G207000, Gorai.009G015900, Gorai.009G205400, Gorai.007G017200, Gorai.012G015200, Gorai.008G079900, Gorai.010G256100, Gorai.009G245200, Gorai.008G151400, Gorai.002G177700, Gorai.001G046300, Gorai.008G256600, Gorai.004G127300, Gorai.011G194400, Gorai.005G000900, Gorai.003G103300, Gorai.013G021800, Gorai.011G247000, Gorai.001G190300, Gorai.003G017600, Gorai.006G170300, Gorai.009G202400, Gorai.007G106300,
Gorai.011G075600, Gorai.001G100000, Gorai.011G226300, Gorai.007G328400, Gorai.007G156700, Gorai.011G169800, Gorai.006G084600, Gorai.004G210000, Gorai.005G022800, Gorai.007G139400, Gorai.004G186800, Gorai.009G374700, Gorai.005G131700, Gorai.012G134400, Gorai.005G156000, Gorai.008G010600, Gorai.006G193600, Gorai.005G150900, Gorai.006G009600, Gorai.006G173800, Gorai.011G229200, Gorai.005G043100, Gorai.006G000800, Gorai.010G139800, Gorai.012G089900,
Gorai.006G155400, Gorai.004G194300, Gorai.005G011600, Gorai.001G161400, Gorai.006G215500, Gorai.010G063200, Gorai.001G252700, Gorai.006G218900, Gorai.003G017300, Gorai.001G110600, Gorai.008G160100, Gorai.013G043500, Gorai.012G174000, Gorai.013G045800, Gorai.003G031400, Gorai.005G068500, Gorai.007G058600, Gorai.013G073200, Gorai.004G182800, Gorai.010G042900, Gorai.007G250600, Gorai.009G369100, Gorai.008G082400, Gorai.010G209700, Gorai.004G036200,
Gorai.003G138600, Gorai.009G284000, Gorai.012G078900, Gorai.012G013800, Gorai.006G028500, Gorai.005G239200, Gorai.008G224200, Gorai.010G254900, Gorai.004G145700, Gorai.008G019700, Gorai.001G270400, Gorai.012G033800, Gorai.008G154300, Gorai.010G086900, Gorai.010G126800, Gorai.007G119400, Gorai.008G108900, Gorai.012G156300, Gorai.013G065100, Gorai.013G229900, Gorai.010G250400, Gorai.001G194500, Gorai.009G235200, Gorai.013G040700, Gorai.004G197800,
Gorai.010G100100, Gorai.011G000800, Gorai.002G180900, Gorai.009G430800, Gorai.009G078000, Gorai.011G179800, Gorai.007G076500, Gorai.004G293500, Gorai.007G182200, Gorai.006G210800, Gorai.001G118500, Gorai.007G282200, Gorai.003G015600, Gorai.009G134600, Gorai.002G191000, Gorai.008G221900, Gorai.007G259900, Gorai.002G182600, Gorai.009G091200, Gorai.004G126300, Gorai.012G082400, Gorai.010G103700, Gorai.007G112300, Gorai.008G241100, Gorai.007G127400,
Gorai.001G171100, Gorai.005G195000, Gorai.006G098000, Gorai.009G369400, Gorai.004G194200, Gorai.004G232400, Gorai.009G067200, Gorai.007G066200, Gorai.002G086600, Gorai.001G219500, Gorai.008G276800, Gorai.004G014900, Gorai.003G172300, Gorai.013G146900, Gorai.008G185100, Gorai.002G163300, Gorai.009G338400, Gorai.009G111800, Gorai.005G142500, Gorai.013G211300, Gorai.004G214300, Gorai.002G062800, Gorai.003G171800, Gorai.001G167500, Gorai.005G238800,
Gorai.007G068100, Gorai.001G079200, Gorai.001G074200, Gorai.004G055400, Gorai.011G270700, Gorai.010G181400, Gorai.003G034100, Gorai.009G227600, Gorai.006G063800, Gorai.004G264200, Gorai.007G335600, Gorai.010G255400, Gorai.013G093700, Gorai.007G352400, Gorai.002G034300, Gorai.011G189900, Gorai.004G085900, Gorai.004G162900, Gorai.006G203300, Gorai.005G170400, Gorai.011G142600, Gorai.013G135600, Gorai.008G226400, Gorai.013G170700, Gorai.010G098700,
Gorai.011G229100, Gorai.008G112600, Gorai.013G163300, Gorai.002G240000, Gorai.002G130500, Gorai.011G036000, Gorai.013G267200, Gorai.004G263600, Gorai.009G072500, Gorai.003G037900, Gorai.004G267700, Gorai.011G025300, Gorai.013G104800, Gorai.001G175500, Gorai.009G128500, Gorai.005G199900, Gorai.012G123600, Gorai.009G105500, Gorai.009G271800, Gorai.008G004800, Gorai.007G167100, Gorai.001G179700, Gorai.012G172900, Gorai.N003000, Gorai.008G020000,
Gorai.003G161800, Gorai.012G059300, Gorai.004G197600, Gorai.002G003600, Gorai.012G139900, Gorai.004G085000, Gorai.002G137000, Gorai.001G178400, Gorai.007G250100, Gorai.004G088400, Gorai.006G111900, Gorai.006G043400, Gorai.005G262400, Gorai.003G078800, Gorai.001G161800, Gorai.001G166400, Gorai.013G067200, Gorai.011G142700, Gorai.008G007400, Gorai.006G123600, Gorai.011G116300, Gorai.007G154500, Gorai.006G203700, Gorai.001G206200, Gorai.009G273800,
Gorai.012G130100, Gorai.011G107400, Gorai.004G027400, Gorai.004G174100, Gorai.010G042200, Gorai.005G006700, Gorai.011G261000, Gorai.001G011000, Gorai.006G097300, Gorai.004G165300, Gorai.007G267400, Gorai.007G303900, Gorai.013G248300, Gorai.009G406200, Gorai.006G115900, Gorai.010G253800, Gorai.011G053900, Gorai.009G248900, Gorai.010G151100, Gorai.009G407400, Gorai.010G223300, Gorai.011G181200, Gorai.008G018800, Gorai.001G174000, Gorai.009G413900,
Gorai.004G095000, Gorai.013G241900, Gorai.008G079100, Gorai.003G174000, Gorai.009G050700, Gorai.001G196500, Gorai.006G217200, Gorai.010G054000, Gorai.010G190000, Gorai.010G216700, Gorai.007G356100, Gorai.004G149300, Gorai.008G090800, Gorai.001G129600, Gorai.001G203000, Gorai.011G261100, Gorai.004G284200, Gorai.003G041500, Gorai.002G149400, Gorai.007G265200, Gorai.010G073000, Gorai.011G184100, Gorai.001G209400, Gorai.007G236500, Gorai.012G166300,
Gorai.009G019900, Gorai.008G256300, Gorai.001G233100, Gorai.007G293000, Gorai.011G241200, Gorai.005G012700, Gorai.009G085800, Gorai.010G148400, Gorai.007G261000, Gorai.004G276400, Gorai.009G096300, Gorai.002G183600, Gorai.003G004300, Gorai.005G111900, Gorai.009G097700, Gorai.010G034800, Gorai.008G082600, Gorai.009G402900, Gorai.001G077200, Gorai.004G030200, Gorai.002G171600, Gorai.002G117300, Gorai.003G072600, Gorai.006G266400, Gorai.002G115200,
Gorai.001G165600, Gorai.007G358800, Gorai.006G058600, Gorai.007G311000, Gorai.006G264400, Gorai.007G144300, Gorai.008G123200, Gorai.009G396700, Gorai.004G023900, Gorai.008G218400, Gorai.004G250500, Gorai.002G113500, Gorai.005G058200, Gorai.008G133200, Gorai.007G166300, Gorai.004G121200, Gorai.007G145800, Gorai.007G169100, Gorai.006G158900, Gorai.011G134100, Gorai.007G203300, Gorai.001G213600, Gorai.006G157700, Gorai.011G036800, Gorai.009G190700,
Gorai.013G094500, Gorai.011G068100, Gorai.011G101800, Gorai.009G222700, Gorai.008G123300, Gorai.005G202400, Gorai.006G120500, Gorai.004G067900, Gorai.008G113300, Gorai.002G107600, Gorai.007G373400, Gorai.005G243900, Gorai.009G409600, Gorai.001G144200, Gorai.009G029300, Gorai.001G158600, Gorai.008G201600, Gorai.001G150800, Gorai.009G300800, Gorai.007G325700, Gorai.001G174700, Gorai.012G010400, Gorai.013G198200, Gorai.008G252000, Gorai.010G021800,
Gorai.011G015600, Gorai.007G155100, Gorai.004G080600, Gorai.004G088800, Gorai.001G180900, Gorai.009G209500, Gorai.009G129900, Gorai.010G176500, Gorai.004G082400, Gorai.007G170000, Gorai.009G194600, Gorai.002G039000, Gorai.004G043500, Gorai.001G114300, Gorai.011G191900, Gorai.002G146500, Gorai.010G250700, Gorai.004G095800, Gorai.006G206800, Gorai.009G454600, Gorai.009G114500, Gorai.012G176900, Gorai.007G001900, Gorai.006G214000, Gorai.002G257800,
Gorai.004G241300, Gorai.004G093500, Gorai.012G060800, Gorai.001G002600, Gorai.006G210900, Gorai.005G203200, Gorai.010G160400, Gorai.005G077400, Gorai.006G267200, Gorai.001G166900, Gorai.012G168800, Gorai.009G087200, Gorai.005G263900, Gorai.003G030200, Gorai.007G013500, Gorai.009G430300, Gorai.008G077500, Gorai.009G018200, Gorai.009G410100, Gorai.008G138200, Gorai.009G059100, Gorai.002G021000, Gorai.007G055300, Gorai.008G135600, Gorai.001G103200,
Gorai.002G023900, Gorai.012G164000, Gorai.005G122000, Gorai.006G143200, Gorai.001G138600, Gorai.010G233600, Gorai.010G062000, Gorai.008G086600, Gorai.010G164600, Gorai.002G000900, Gorai.010G202000, Gorai.005G013700, Gorai.007G296000, Gorai.008G260200, Gorai.011G103600, Gorai.011G022700, Gorai.002G185300, Gorai.008G011900, Gorai.011G172500, Gorai.005G168800, Gorai.004G165000, Gorai.001G165900, Gorai.009G032400, Gorai.007G164200, Gorai.009G418100,
Gorai.006G066000, Gorai.002G184300, Gorai.001G177000, Gorai.002G155200, Gorai.013G252500, Gorai.005G227300, Gorai.012G093000, Gorai.009G269000, Gorai.007G286600, Gorai.001G181500, Gorai.012G169400, Gorai.009G220200, Gorai.005G055700, Gorai.009G277900, Gorai.002G201000, Gorai.004G274400, Gorai.007G311500, Gorai.009G286600, Gorai.001G134800, Gorai.010G068300, Gorai.001G184600, Gorai.007G252900, Gorai.001G252900, Gorai.002G119100, Gorai.010G200800,
Gorai.008G178500, Gorai.011G019200, Gorai.004G034700, Gorai.010G162000, Gorai.008G152100, Gorai.007G127900, Gorai.004G081600, Gorai.009G048100, Gorai.011G181800, Gorai.009G165400, Gorai.002G152700, Gorai.009G442200, Gorai.001G145000, Gorai.007G226300, Gorai.011G081800, Gorai.003G163100, Gorai.009G177500, Gorai.007G204600, Gorai.004G210600, Gorai.011G291000, Gorai.004G269900, Gorai.013G021000, Gorai.013G070000, Gorai.001G022100, Gorai.006G016300,
Gorai.013G089900, Gorai.010G252600, Gorai.001G056700, Gorai.013G186500, Gorai.009G032700, Gorai.008G251800, Gorai.004G029800, Gorai.002G100000, Gorai.001G063800, Gorai.008G040600, Gorai.002G022600, Gorai.012G063500, Gorai.007G039600, Gorai.009G426800, Gorai.011G295200, Gorai.002G175700, Gorai.004G235600, Gorai.011G228900, Gorai.007G123600, Gorai.009G104600, Gorai.004G119700, Gorai.010G171800, Gorai.006G139400, Gorai.004G244000, Gorai.008G189800,
Gorai.009G436000, Gorai.005G265200, Gorai.004G147300, Gorai.005G054300, Gorai.011G205800, Gorai.001G139400, Gorai.004G113400, Gorai.004G024700, Gorai.004G027200, Gorai.008G111100, Gorai.004G243000, Gorai.004G007700, Gorai.008G024400, Gorai.007G322500, Gorai.002G152300, Gorai.001G185500, Gorai.008G180700, Gorai.003G023900, Gorai.005G239100, Gorai.011G093500, Gorai.013G059500, Gorai.006G203600, Gorai.004G258400, Gorai.008G264700, Gorai.001G201700,
Gorai.009G182200, Gorai.008G024900, Gorai.003G133100, Gorai.010G117200, Gorai.008G261500, Gorai.008G089800, Gorai.006G211700, Gorai.008G156700, Gorai.001G171700, Gorai.013G028900, Gorai.004G014500, Gorai.005G015000, Gorai.007G211800, Gorai.007G117000, Gorai.005G171400, Gorai.003G161200, Gorai.009G059300, Gorai.008G146700, Gorai.009G368600, Gorai.006G127200, Gorai.008G242800, Gorai.007G157300, Gorai.011G073700, Gorai.006G234200, Gorai.008G139500,
Gorai.009G191100, Gorai.001G224200, Gorai.004G064800, Gorai.009G160300, Gorai.012G059400, Gorai.013G182300, Gorai.007G260300, Gorai.010G019800, Gorai.002G120600, Gorai.012G071700, Gorai.007G268700, Gorai.011G162900, Gorai.009G171500, Gorai.009G236900, Gorai.013G019700, Gorai.004G207900, Gorai.005G173900, Gorai.013G033200, Gorai.002G005200, Gorai.013G170100, Gorai.009G108400, Gorai.004G087700, Gorai.008G017800, Gorai.007G152300, Gorai.008G215000,
Gorai.005G053000, Gorai.005G016500, Gorai.001G162900, Gorai.004G181500, Gorai.002G187100, Gorai.001G122700, Gorai.011G269300, Gorai.010G244200, Gorai.003G132500, Gorai.001G166300, Gorai.005G247100, Gorai.007G174100, Gorai.005G240500, Gorai.010G036900, Gorai.008G202900, Gorai.007G003100, Gorai.006G063600, Gorai.008G057900, Gorai.010G185400, Gorai.013G249500, Gorai.010G235000, Gorai.005G207900, Gorai.013G139300, Gorai.009G294800, Gorai.009G270200,
Gorai.011G101600, Gorai.001G182400, Gorai.004G180100, Gorai.001G067000, Gorai.011G190500, Gorai.002G204700, Gorai.005G111800, Gorai.012G113500, Gorai.006G024200, Gorai.001G131600, Gorai.012G019000, Gorai.003G136300, Gorai.001G240800, Gorai.007G320400, Gorai.012G093100, Gorai.013G174500, Gorai.006G183700, Gorai.010G003500, Gorai.004G140400, Gorai.005G268400, Gorai.002G167000, Gorai.001G276700, Gorai.008G222400, Gorai.001G231200, Gorai.005G010400,
Gorai.007G158400, Gorai.001G230500, Gorai.008G279600, Gorai.002G152000, Gorai.011G086300, Gorai.003G034900, Gorai.005G198000, Gorai.003G121200, Gorai.011G141700, Gorai.009G244900, Gorai.007G222700, Gorai.005G029100, Gorai.009G083800, Gorai.009G383800, Gorai.008G216500, Gorai.012G061500, Gorai.003G142300, Gorai.005G254900, Gorai.001G030900, Gorai.006G029500, Gorai.007G191200, Gorai.009G131500, Gorai.007G358900, Gorai.002G154500, Gorai.011G276000,
Gorai.006G259600, Gorai.001G094300, Gorai.012G133000, Gorai.003G072800, Gorai.008G187600, Gorai.001G272200, Gorai.003G038400, Gorai.001G231000, Gorai.009G341100, Gorai.010G008100, Gorai.012G145600, Gorai.007G283700, Gorai.002G263800, Gorai.003G075100, Gorai.005G037900, Gorai.008G267600, Gorai.004G098200, Gorai.005G246800, Gorai.008G082000, Gorai.004G011100, Gorai.013G211600, Gorai.006G268900, Gorai.003G167700, Gorai.001G195100, Gorai.011G209800,
Gorai.008G151000, Gorai.009G406900, Gorai.010G014800, Gorai.011G178000, Gorai.005G177200, Gorai.012G137800, Gorai.010G012400, Gorai.011G146200, Gorai.007G361600, Gorai.001G101500, Gorai.004G077600, Gorai.002G222700, Gorai.007G322100, Gorai.005G227800, Gorai.002G227300, Gorai.005G249100, Gorai.008G014000, Gorai.006G047400, Gorai.002G060000, Gorai.001G225500, Gorai.002G118700, Gorai.004G165800, Gorai.007G138000, Gorai.009G117100, Gorai.001G036300,
Gorai.005G111300, Gorai.011G182400, Gorai.011G115300, Gorai.009G424300, Gorai.001G179500, Gorai.011G288000, Gorai.013G190700, Gorai.009G326100, Gorai.012G129500, Gorai.005G016900, Gorai.009G141900, Gorai.009G311300, Gorai.001G271600, Gorai.010G118400, Gorai.006G062900, Gorai.002G054300, Gorai.013G244000, Gorai.009G033100, Gorai.012G031800, Gorai.007G020200, Gorai.012G064100, Gorai.010G116500, Gorai.002G203700, Gorai.011G063200, Gorai.009G239500,
Gorai.001G165800, Gorai.009G210200, Gorai.008G009000, Gorai.011G294800, Gorai.005G096600, Gorai.001G166600, Gorai.005G086900, Gorai.008G068200, Gorai.010G105300, Gorai.005G171900, Gorai.007G358300, Gorai.008G111000, Gorai.010G234000, Gorai.005G208500, Gorai.003G106200, Gorai.007G313600, Gorai.010G237600, Gorai.002G014900, Gorai.002G130400, Gorai.013G029300, Gorai.011G206900, Gorai.012G016800, Gorai.005G117300, Gorai.001G112800, Gorai.012G045100,
Gorai.005G218100, Gorai.004G045300, Gorai.002G266300, Gorai.005G034900, Gorai.007G252100, Gorai.007G283600, Gorai.002G249900, Gorai.009G374800, Gorai.008G144500, Gorai.008G014700, Gorai.004G136000, Gorai.009G235100, Gorai.N002300, Gorai.009G215900, Gorai.013G222400, Gorai.010G082000, Gorai.002G169000, Gorai.010G032700, Gorai.007G124000, Gorai.004G095600, Gorai.009G077900, Gorai.008G221400, Gorai.009G352900, Gorai.004G214700, Gorai.005G104100,
Gorai.003G005600, Gorai.010G136800, Gorai.006G145600, Gorai.011G062600, Gorai.002G024700, Gorai.006G085100, Gorai.002G150900, Gorai.012G035000, Gorai.009G110900, Gorai.013G112100, Gorai.N023500, Gorai.004G263700, Gorai.002G263900, Gorai.004G190200, Gorai.004G281600, Gorai.005G044700, Gorai.008G197200, Gorai.009G190400, Gorai.003G169900, Gorai.002G123100, Gorai.009G267200, Gorai.007G110100, Gorai.007G314400, Gorai.013G100900, Gorai.009G015400,
Gorai.004G033700, Gorai.007G236200, Gorai.011G025200, Gorai.007G354400, Gorai.009G158100, Gorai.012G076000, Gorai.004G036900, Gorai.008G136700, Gorai.002G259800, Gorai.006G223700, Gorai.008G230900, Gorai.012G035800, Gorai.001G116900, Gorai.011G049500, Gorai.001G007900, Gorai.007G174200, Gorai.009G270500, Gorai.013G086500, Gorai.007G324800, Gorai.002G053800, Gorai.003G037400, Gorai.005G015800, Gorai.002G091000, Gorai.011G209400, Gorai.003G141700,
Gorai.005G088000, Gorai.005G049200, Gorai.011G212200, Gorai.003G029400, Gorai.005G224600, Gorai.012G073400, Gorai.002G176600, Gorai.004G180000, Gorai.007G161000, Gorai.011G244500, Gorai.001G188700, Gorai.007G120000, Gorai.008G104100, Gorai.009G025100, Gorai.004G276600, Gorai.001G009800, Gorai.004G265300, Gorai.005G241200, Gorai.012G080700, Gorai.008G107700, Gorai.002G008200, Gorai.004G076500, Gorai.006G206700, Gorai.009G182000, Gorai.013G032900,
Gorai.005G014000, Gorai.002G025900, Gorai.003G023700, Gorai.009G001400, Gorai.007G247900, Gorai.006G232900, Gorai.002G120000, Gorai.002G011800, Gorai.011G124400, Gorai.004G285900, Gorai.005G130400, Gorai.008G274300, Gorai.003G150100, Gorai.007G024700, Gorai.006G086400, Gorai.009G102900, Gorai.006G076700, Gorai.001G233300, Gorai.004G041200, Gorai.004G169200, Gorai.008G297900, Gorai.011G109000, Gorai.013G208600, Gorai.007G354800, Gorai.007G184600,
Gorai.005G074100, Gorai.011G102800, Gorai.010G142200, Gorai.011G026900, Gorai.004G003200, Gorai.011G071400, Gorai.007G278300, Gorai.001G013600, Gorai.005G205700, Gorai.004G128100, Gorai.005G051100, Gorai.006G241500, Gorai.013G043100, Gorai.001G275900, Gorai.007G033100, Gorai.003G101700, Gorai.006G116600, Gorai.013G179700, Gorai.005G113600, Gorai.009G279500, Gorai.007G157900, Gorai.007G187800, Gorai.004G240000, Gorai.010G252200, Gorai.009G238900,
Gorai.006G052400, Gorai.003G060700, Gorai.006G015900, Gorai.009G324100, Gorai.005G254100, Gorai.007G203000, Gorai.007G300200, Gorai.011G126100, Gorai.009G173200, Gorai.002G026700, Gorai.N026200, Gorai.010G122500, Gorai.005G251300, Gorai.012G160500, Gorai.006G134800, Gorai.001G024400, Gorai.013G227900, Gorai.004G007400, Gorai.009G431700, Gorai.011G117300, Gorai.010G059600, Gorai.005G223300, Gorai.009G020000, Gorai.001G123400, Gorai.005G070600,
Gorai.012G050800, Gorai.013G082800, Gorai.002G126800, Gorai.011G131300, Gorai.006G199900, Gorai.002G170900, Gorai.009G157400, Gorai.007G045900, Gorai.002G257700, Gorai.006G001800, Gorai.008G233900, Gorai.004G203300, Gorai.009G224400, Gorai.008G242700, Gorai.009G114300, Gorai.005G088800, Gorai.010G241100, Gorai.004G079400, Gorai.001G095900, Gorai.008G262300, Gorai.001G095300, Gorai.012G066100, Gorai.009G402500, Gorai.008G024800, Gorai.007G376200,
Gorai.007G034800, Gorai.007G163700, Gorai.004G175700, Gorai.002G214400, Gorai.007G131300, Gorai.011G094300, Gorai.004G182400, Gorai.012G095600, Gorai.006G214900, Gorai.001G195300, Gorai.007G069500, Gorai.012G020100, Gorai.008G284400, Gorai.011G246400, Gorai.010G161800, Gorai.004G159100, Gorai.N020000, Gorai.001G086300, Gorai.012G003900, Gorai.013G089500, Gorai.003G175200, Gorai.005G086700, Gorai.001G130000, Gorai.002G126900, Gorai.009G250200,
Gorai.013G050600, Gorai.009G394000, Gorai.009G095800, Gorai.011G124200, Gorai.012G137900, Gorai.004G194800, Gorai.002G120400, Gorai.009G162200, Gorai.013G190800, Gorai.012G071200, Gorai.009G245100, Gorai.011G132800, Gorai.004G062600, Gorai.004G242900, Gorai.008G291800, Gorai.005G045100, Gorai.004G106800, Gorai.006G180600, Gorai.009G136900, Gorai.001G239600, Gorai.003G026500, Gorai.006G161300, Gorai.010G056300, Gorai.013G267000, Gorai.007G367900,
Gorai.010G080100, Gorai.009G180300, Gorai.004G227300, Gorai.003G033000, Gorai.006G020400, Gorai.006G265200, Gorai.012G121700, Gorai.006G155600, Gorai.013G000700, Gorai.005G096700, Gorai.009G128600, Gorai.012G014700, Gorai.013G013500, Gorai.008G087100, Gorai.002G182800, Gorai.002G076200, Gorai.009G020400, Gorai.009G218800, Gorai.013G162000, Gorai.009G374400, Gorai.002G081200, Gorai.008G141900, Gorai.001G000700, Gorai.009G234100, Gorai.009G350600,
Gorai.009G175800, Gorai.011G187500, Gorai.013G265400, Gorai.008G264100, Gorai.004G242700, Gorai.004G061900, Gorai.010G131400, Gorai.010G086300, Gorai.004G077500, Gorai.005G101500, Gorai.009G098100, Gorai.004G087500, Gorai.013G104900, Gorai.011G082700, Gorai.012G098500, Gorai.009G171000, Gorai.013G210800, Gorai.003G058000, Gorai.005G260800, Gorai.007G111100, Gorai.011G048000, Gorai.007G360600, Gorai.001G060100, Gorai.001G161900, Gorai.008G048200,
Gorai.007G359500, Gorai.010G157100, Gorai.008G161400, Gorai.010G092000, Gorai.004G106700, Gorai.011G029700, Gorai.011G100200, Gorai.010G098300, Gorai.012G005200, Gorai.009G009300, Gorai.009G149300, Gorai.011G084400, Gorai.004G239000, Gorai.013G065200, Gorai.013G136800, Gorai.002G190300, Gorai.005G202800, Gorai.012G078000, Gorai.013G258100, Gorai.003G009300, Gorai.007G284900, Gorai.004G094500, Gorai.009G172000, Gorai.013G002600, Gorai.006G002300,
Gorai.012G032200, Gorai.009G444900, Gorai.007G350000, Gorai.001G261900, Gorai.009G081700, Gorai.012G130000, Gorai.005G199600, Gorai.007G318300, Gorai.011G115200, Gorai.012G153800, Gorai.012G053500, Gorai.006G103600, Gorai.012G082000, Gorai.006G094900, Gorai.010G221800, Gorai.001G212000, Gorai.001G197300, Gorai.009G246100, Gorai.002G141200, Gorai.013G072800, Gorai.002G131900, Gorai.002G249800, Gorai.001G276800, Gorai.011G131800, Gorai.009G127200,
Gorai.006G250300, Gorai.001G173500, Gorai.011G036100, Gorai.011G272300, Gorai.008G174800, Gorai.013G182700, Gorai.009G159700, Gorai.001G266600, Gorai.003G042700, Gorai.003G031800, Gorai.003G106900, Gorai.005G005100, Gorai.004G202200, Gorai.005G170500, Gorai.009G348800, Gorai.005G010900, Gorai.006G185400, Gorai.009G267900, Gorai.011G136100, Gorai.007G354000, Gorai.009G429000, Gorai.005G185300, Gorai.010G095500, Gorai.013G182100, Gorai.008G244700,
Gorai.013G198600, Gorai.N001200, Gorai.010G077200, Gorai.009G243100, Gorai.009G216300, Gorai.002G030700, Gorai.009G155200, Gorai.009G001600, Gorai.008G230500, Gorai.009G045600, Gorai.009G341300, Gorai.001G210200, Gorai.001G248300, Gorai.010G199200, Gorai.009G400900, Gorai.003G064400, Gorai.011G240500, Gorai.010G192300, Gorai.004G238300, Gorai.009G323000, Gorai.013G070300, Gorai.005G132200, Gorai.006G136300, Gorai.004G017800, Gorai.013G083900,
Gorai.006G064300, Gorai.001G226700, Gorai.013G024300, Gorai.012G114900, Gorai.009G230000, Gorai.006G253800, Gorai.007G222300, Gorai.009G170000, Gorai.009G212600, Gorai.009G046700, Gorai.009G188900, Gorai.009G202300, Gorai.008G025400, Gorai.011G013400, Gorai.007G351400, Gorai.004G280200, Gorai.012G085300, Gorai.005G016400, Gorai.006G213600, Gorai.007G282000, Gorai.009G239200, Gorai.001G272700, Gorai.001G157800, Gorai.010G124300, Gorai.007G070400,
Gorai.003G130900, Gorai.001G206500, Gorai.004G147800, Gorai.009G262700, Gorai.006G204400, Gorai.002G244200, Gorai.007G150100, Gorai.011G294000, Gorai.009G384100, Gorai.004G087100, Gorai.007G147900, Gorai.013G068300, Gorai.010G099000, Gorai.010G169800, Gorai.008G271400, Gorai.004G251700, Gorai.010G024700, Gorai.010G083100, Gorai.008G019900, Gorai.001G182600, Gorai.008G254600, Gorai.006G185100, Gorai.009G281200, Gorai.001G092500, Gorai.002G267900,
Gorai.008G005600, Gorai.007G299600, Gorai.010G183000, Gorai.002G014600, Gorai.007G009300, Gorai.011G070100, Gorai.010G219400, Gorai.002G172200, Gorai.004G131100, Gorai.004G238700, Gorai.002G230400, Gorai.002G059900, Gorai.009G351200, Gorai.011G261300, Gorai.011G202200, Gorai.003G034300, Gorai.009G055400, Gorai.004G181900, Gorai.001G103000, Gorai.008G283700, Gorai.007G150700, Gorai.003G179400, Gorai.005G012600, Gorai.001G256300, Gorai.010G121500,
Gorai.002G117200, Gorai.009G117400, Gorai.012G181000, Gorai.008G073000, Gorai.011G005100, Gorai.007G314300, Gorai.005G086400, Gorai.001G023800, Gorai.007G092400, Gorai.009G193100, Gorai.004G285700, Gorai.011G234900, Gorai.008G106800, Gorai.004G079800, Gorai.011G013500, Gorai.008G292900, Gorai.011G098600, Gorai.004G040800, Gorai.009G382500, Gorai.013G023900, Gorai.012G119400, Gorai.008G175400, Gorai.005G044100, Gorai.002G016900, Gorai.008G023700,
Gorai.003G061800, Gorai.011G082900, Gorai.011G065800, Gorai.009G347500, Gorai.011G113600, Gorai.003G076300, Gorai.004G047700, Gorai.003G096100, Gorai.009G309500, Gorai.003G131500, Gorai.011G182000, Gorai.010G125800, Gorai.005G193800, Gorai.009G241900, Gorai.009G110300, Gorai.009G222500, Gorai.003G160800, Gorai.N002000, Gorai.013G085600, Gorai.003G103500, Gorai.007G277400, Gorai.002G009700, Gorai.006G100700, Gorai.013G127900, Gorai.010G161900,
Gorai.010G228000, Gorai.010G153800
